MapMan bin: Protein modification > glycosylation > N-linked glycosylation > dolichol-phosphate biosynthesis > dehydro-dolichyl diphosphate synthase (DPS)
Species: Zea mays
Database: MapMan bin assignment (MapMan store resource 537)
Identifier: 18.1.1.1.2
Parent bin: Protein modification > glycosylation > N-linked glycosylation > dolichol-phosphate biosynthesis

Genes assigned to this bin (2):
- LOC100283522 (undecaprenyl pyrophosphate synthetase)
- LOC100284572 (undecaprenyl pyrophosphate synthetase)
